Organism: Salvia bowleyana
Source: MapMan bin assignment (PLAZA 5.0)

Genes assigned to this bin (3):
- SalBow5G0517
- SalBow6G3321
- SalBow5G0895

MapMan bin: Chromatin organisation > post-translational histone modification > histone acetylation > NuA4 histone acetyltransferase complex > TINTIN module > methylation reader component MRG
Identifier: 12.3.1.1.3.2
Parent bin: Chromatin organisation > post-translational histone modification > histone acetylation > NuA4 histone acetyltransferase complex > TINTIN module
